A KEGG organism pathway
Organism: Cupriavidus necator N-1 (Prokaryotes > Bacteria > Betaproteobacteria > Cupriavidus)
Derived from the reference map by orthology, which does not show that the pathway is active here.

## Interactions and regulation (reference wiring, genes placed by orthology)
* cqsA is linked to cqsS1 via CAI-1.
* qseC2 activates CNE_1c14550 [qseB] and kdpE/CNE_2c08490 [kdpE] by phosphorylation.
* CNE_1c14550 [qseB] induces expression of flhD and flhC1/flhC2.
* CNE_2c08810 [qsmR] induces expression of flhC1/flhC2 and flhD.

## Genes
* cqsA (CNE_2c04360): CAI-1 autoinducer synthase CqsA [K10915; EC 2.3.-.-]
* cqsS1 (CNE_2c04350): CAI-1 autoinducer sensor kinase/phosphatase CqsS [K10916; EC 2.7.13.3, 3.1.3.-]
* hfq (CNE_1c22690): protein Hfq [K03666]
* CNE_2c23250: hypothetical protein [K03666]
* trpE (CNE_1c32560): anthranilate synthase component I [K01657; EC 4.1.3.27]
* trpG (CNE_1c32570): anthranilate synthase component II [K01658; EC 4.1.3.27]
* solI (CNE_BB1p13480): acyl-homoserine-lactone synthase SolI [K13061; EC 2.3.1.184]
* CNE_BB1p04130: hypothetical protein [K20260]
* aroG (CNE_1c10650): phospho-2-dehydro-3-deoxyheptonate aldolase AroG [K01626; EC 2.5.1.54]
* aroG (CNE_2c10330): phospho-2-dehydro-3-deoxyheptonate aldolase AroG [K01626; EC 2.5.1.54]
* qseC2 (CNE_1c14560): sensor protein QseC [K07645; EC 2.7.13.3]
* CNE_1c14550: response regulator OmpR family [K07666]
* flhD (CNE_2c02250): transcriptional activator FlhD [K02403]
* flhD (CNE_BB1p08760): transcriptional activator FlhD [K02403]
* flhC1 (CNE_2c02260): flagellar transcriptional activator FlhC [K02402]
* flhC2 (CNE_2c08840): flagellar transcriptional activator FlhC [K02402]
* kdpE (CNE_1c24820): KDP operontranscriptional regulatory protein KdpE [K07667]
* CNE_2c08490: transcriptional regulator OmpR family [K07667]
* rhbB (CNE_1c17910): L-2,4-diaminobutyrate decarboxylase RhbB [K01580; EC 4.1.1.15]
* CNE_BB1p10100: hypothetical protein [K11530; EC 5.3.1.32]
* CNE_BB2p00640: hypothetical protein [K11530; EC 5.3.1.32]
* CNE_BB2p00650: hypothetical protein [K11530; EC 5.3.1.32]
* trbB (CNE_BB1p04910): conjugal transfer protein Trbb [K20527; EC 7.4.2.8]
* trbC (CNE_BB1p04900): conjugal transfer protein TrbC [K20528]
* trbD (CNE_BB2p03970): protein TrbD [K20529]
* trbD (CNE_BB1p04890): conjugal transfer transmembrane protein TrbD [K20529]
* trbE (CNE_BB2p03980): protein TrbE [K20530; EC 7.4.2.8]
* trbE (CNE_BB1p04880): conjugal transfer protein TrbE [K20530; EC 7.4.2.8]
* trbJ (CNE_BB1p04870): conjugal transfer TrbJ signal peptide protein TrbJ [K20266]
* trbJ (CNE_BB2p03990): conjugal transfer protein TrbJ [K20266]
* trbL (CNE_BB1p04860): conjugal transfer transmembrane protein TrbL [K07344]
* CNE_BB2p03940: hypothetical protein [K20531]
* trbF (CNE_BB1p04850): conjugal transfer protein TrbF [K20531]
* trbG (CNE_BB2p03930): mating pair formation protein [K20532]
* trbG (CNE_BB1p04840): conjugal transfer protein TrbG [K20532]
* trbI (CNE_BB2p03920): conjugal transfer protein TrbI [K20533]
* trbI (CNE_BB1p04830): conjugal transfer protein TrbI [K20533]
* CNE_2c17830: ABC transport system permease protein POPT family [K02055]
* CNE_2c17850: ABC transport system permease protein [K02053]
* potA (CNE_2c17840): spermidine/putrescine ABC transport system ATP-binding protein PotA [K02052]
* CNE_BB2p01530: branched-chain amino acid ABC transport system permease protein [K01999]
* CNE_1c03010: ABC transport system permease protein HAAT family [K01999]
* CNE_1c06040: ABC transport system permease protein HAAT family [K01999]
* CNE_1c02480: Leu/Ile/Val-binding protein 5 [K01999]
* CNE_1c09860: ABC transport system permease protein HAAT family [K01999]
* CNE_1c15510: ABC transport system permease protein HAAT family [K01999]
* CNE_1c14420: ABC transport system permease protein [K01999]
* CNE_2c09240: ABC transport system permease protein [K01999]
* CNE_2c07560: ABC transport system permease protein [K01999]
* CNE_1c35810: ABC transport system permease protein HAAT family [K01999]
* CNE_1c36060: ABC transport system permease protein [K01999]
* CNE_1c36110: ABC transport system permease protein [K01999]
* livK1 (CNE_1c25090): ABC transport system permease protein HAAT family [K01999]
* CNE_1c21620: ABC transport system permease protein [K01999]
* CNE_2c04480: ABC transport system permease protein [K01999]
* CNE_1c29530: ABC transport system permease protein HAAT family [K01999]
* livK2 (CNE_1c29860): ABC transport system permease protein HAAT family [K01999]
* CNE_BB1p13220: Leu/Ile/Val-binding protein 6 [K01999]
* CNE_BB1p11930: extracellular ligand-binding receptor [K01999]
* livK1 (CNE_2c19600): high-affinity branched-chain amino acid ABC transport system permease protein HAAT family [K01999]
* CNE_BB1p08640: ABC transport system substrate binding protein [K01999]
* CNE_BB1p05420: branched-chain amino acid ABC transport system permease protein [K01999]
* livK2 (CNE_2c19920): high-affinity branched-chain amino acid transport protein, ligand-binding receptor [K01999]
* CNE_BB1p12620: ABC transport system substrate-binding protein [K01999]
* CNE_BB2p01540: inner-membrane translocator [K01997]
* livH2 (CNE_1c02990): high-affinity branched-chain amino acid transport system permease protein LivH [K01997]
* livH1 (CNE_1c02470): high-affinity branched-chain amino acid transport system permease protein LivH [K01997]
* CNE_1c15520: ABC transport system permease protein HAAT family [K01997]
* CNE_1c14430: ABC transport system permease protein HAAT family [K01997]
* CNE_2c07530: ABC transport system permease protein HAAT family [K01997]
* CNE_1c36050: ABC transport system permease protein [K01997]
* CNE_1c36100: ABC transport system permease protein [K01997]
* livH3 (CNE_1c25080): ABC transport system permease protein HAAT family [K01997]
* CNE_1c21590: ABC transport system permease protein [K01997]
* CNE_2c04520: ABC transport system permease protein [K01997]
* livH4 (CNE_1c29850): high-affinity branched-chain amino acid transport protein,ABC superfamily, membrane protein LivH [K01997]
* CNE_BB1p13210: amino acid/amide ABC transport system permease protein HAAT family [K01997]
* CNE_BB1p11920: amino acid/amide ABC transport system permease protein HAAT family [K01997]
* livH1 (CNE_2c19610): high-affinity branched-chain amino acid ABC transport system permease protein HAAT family [K01997]
* CNE_BB1p05430: inner-membrane translocator [K01997]
* livH2 (CNE_2c19880): high-affinity branched-chain amino acid transport system permease protein LivH [K01997]
* CNE_BB1p12610: ABC transport system permease protein [K01997]
* braF2 (CNE_1c36040): high-affinity branched-chain amino acid transport ATP-binding protein BraF [K01995]
* CNE_BB2p01550: inner-membrane translocator [K01998]
* livM1 (CNE_1c02460): high-affinity branched-chain amino acid transport system permease protein LivM [K01998]
* livM2 (CNE_1c03000): high-affinity branched-chain amino acid transport system permease protein LivM [K01998]
* CNE_1c15530: ABC transport system permease protein [K01998]
* CNE_1c14440: ABC transport system permease protein [K01998]
* livM3 (CNE_1c25070): ABC transport system permease protein HAAT family [K01998]
* CNE_1c21580: ABC transport system permease protein [K01998]
* CNE_2c04530: ABC transport system permease protein [K01998]
* livM4 (CNE_1c29840): leucine/isoleucine/valine ABC transport system membrane protein LivM [K01998]
* CNE_2c07520: ABC transport system permease protein [K01998]
* CNE_1c36090: ABC transport system permease protein [K01998]
* livE (CNE_2c19890): high-affinity branched-chain amino acid transport system permease protein BraE [K01998]
* CNE_BB1p05440: branched-chain amino acid ABC transport system permease protein [K01998]
* CNE_BB1p12600: ABC transport system permease protein [K01998]
* CNE_BB1p11910: inner-membrane translocator [K01998]
* CNE_BB1p13200: inner-membrane translocator [K01998]
* livG (CNE_BB2p01560): high-affinity branched-chain amino acid transport ATP-binding protein LivG [K01995]
* livG2 (CNE_1c02980): high-affinity branched-chain amino acid transport ATP-binding protein LivG [K01995]
* livG1 (CNE_1c02450): high-affinity branched-chain amino acid transport ATP-binding protein LivG [K01995]
* livG4 (CNE_1c15540): high-affinity branched-chain amino acid transport ATP-binding protein LivG [K01995]
* braF1 (CNE_1c14450): high-affinity branched-chain amino acid transport ATP-binding protein BraF [K01995]
* braF2 (CNE_2c07550): high-affinity branched-chain amino acid transport ATP-binding protein BraF [K01995]
* livG6 (CNE_1c25060): ABC transport system ATP-binding protein HAAT family [K01995]
* livG5 (CNE_1c21610): high-affinity branched-chain amino acid transport ATP-binding protein LivG [K01995]
* braF3 (CNE_1c36130): high-affinity branched-chain amino acid transport ATP-binding protein BraF [K01995]
* braF1 (CNE_2c04500): high-affinity branched-chain amino acid transport ATP-binding protein BraF [K01995]
* livG7 (CNE_1c29830): high-affinity branched-chain amino acid ABC transport system ATP-binding protein LivG [K01995]
* livG4 (CNE_BB1p13190): high-affinity branched-chain amino acid transport ATP-binding protein LivG [K01995]
* livG2 (CNE_BB1p11900): high-affinity branched-chain amino acid transport ATP-binding protein LivG [K01995]
* livG1 (CNE_2c19630): high-affinity branched-chain amino acid ABC transport system ATP-binding protein HAAT family [K01995]
* livG1 (CNE_BB1p05450): high-affinity branched-chain amino acid transport ATP-binding protein LivG [K01995]
* livG2 (CNE_2c19900): high-affinity branched-chain amino acid transport ATP-binding protein LivG [K01995]
* livG3 (CNE_BB1p12590): high-affinity branched-chain amino acid transport ATP-binding protein LivG [K01995]
* livF (CNE_BB2p01570): high-affinity branched-chain amino acid transport ATP-binding protein LivF [K01996]
* livF1 (CNE_1c02440): high-affinity branched-chain amino acid transport system ATP-binding protein LivF [K01996]
* livF2 (CNE_1c03020): high-affinity branched-chain amino acid transport system ATP-binding protein LivF [K01996]
* livF4 (CNE_1c15550): high-affinity branched-chain amino acid transport ATP-binding protein LivF [K01996]
* livF3 (CNE_1c14460): high-affinity branched-chain amino acid transport ATP-binding protein LivF [K01996]
* livF6 (CNE_1c25050): ABC transport system ATP-binding protein HAAT family [K01996]
* livF5 (CNE_1c21600): high-affinity branched-chain amino acid transport ATP-binding protein LivF [K01996]
* livF9 (CNE_1c36120): high-affinity branched-chain amino acid transport ATP-binding protein LivF [K01996]
* livF1 (CNE_2c04510): high-affinity branched-chain amino acid transport ATP-binding protein LivF [K01996]
* livF7 (CNE_1c29820): leucine/isoleucine/valine ABC transport system ATP-binding protein LivF [K01996]
* livF2 (CNE_2c07540): high-affinity branched-chain amino acid transport ATP-binding protein LivF [K01996]
* livF8 (CNE_1c36030): high-affinity branched-chain amino acid transport ATP-binding protein LivF [K01996]
* livF3 (CNE_2c19640): high-affinity branched-chain amino acid ABC transport system ATP-binding protein HAAT family [K01996]
* livF4 (CNE_2c19910): high-affinity branched-chain amino acid transport ATP-binding protein LivF [K01996]
* livF1 (CNE_BB1p05460): high-affinity branched-chain amino acid transport ATP-binding protein LivF [K01996]
* livF3 (CNE_BB1p12580): high-affinity branched-chain amino acid transport ATP-binding protein LivF [K01996]
* livF2 (CNE_BB1p11890): high-affinity branched-chain amino acid transport ATP-binding protein LivF [K01996]
* livF4 (CNE_BB1p13180): high-affinity branched-chain amino acid transport ATP-binding protein LivF [K01996]
* rtxA (CNE_2c06450): RTX toxin exported protein RtxA [K20276]
* fadD (CNE_1c32260): long-chain-fatty-acid--CoA ligase FadD [K01897; EC 6.2.1.3]
* CNE_1c02970: long-chain acyl-CoA synthetase [K01897; EC 6.2.1.3]
* lcfA3 (CNE_1c28970): long-chain-fatty-acid--CoA ligase LcfA [K01897; EC 6.2.1.3]
* CNE_1c32890: long-chain-fatty-acid-CoA ligase [K01897; EC 6.2.1.3]
* lcfB4 (CNE_2c08580): long-chain-fatty-acid--CoA ligase LcfB [K01897; EC 6.2.1.3]
* lcfB2 (CNE_2c06250): long-chain-fatty-acid--CoA ligase LcfB [K01897; EC 6.2.1.3]
* lcfB7 (CNE_2c13320): long-chain-fatty-acid--CoA ligase LcfB [K01897; EC 6.2.1.3]
* lcfB6 (CNE_2c13090): long-chain-fatty-acid--CoA ligase LcfB [K01897; EC 6.2.1.3]
* CNE_2c12130: transcriptional regulator CRP family [K10914]
* CNE_2c08020: transcriptional regulator CRP family [K10914]
* crp (CNE_1c02950): transcriptional regulator CRP family [K10914]
* CNE_BB1p02580: cyclic nucleotide-binding protein [K10914]
* CNE_2c11060: transcriptional regulator [K10914]
* CNE_2c11530: transcriptional regulator CRP family [K10914]
* CNE_2c08810: transcriptional regulator IclR family [K20329]
* ribBA (CNE_2c15770): riboflavin biosynthesis protein RibBA [K01497; EC 3.5.4.25]
* ribD (CNE_1c27470): riboflavin biosynthesis protein RibD [K11752; EC 3.5.4.26, 1.1.1.193]
* CNE_1c01960: hypothetical protein [K09936]
* oprM3 (CNE_1c36840): outer membrane protein OprM [K18139]
* oprM1 (CNE_1c16740): outer membrane protein OprM [K18139]
* acrC3 (CNE_1c32930): cation/multidrug efflux system outer membrane porin [K18139]
* CNE_2c07340: outer membrane efflux protein [K18139]
* oprM2 (CNE_1c25910): outer membrane protein OprM [K18139]
* dppA1 (CNE_1c16070): dipeptide transport system permease protein DppA [K02035]
* CNE_1c32350: ABC transport system permease protein PepT family [K02035]
* gsiB4 (CNE_1c28990): glutathione ABC transport system substrate binding protein GsiB [K02035]
* gsiB1 (CNE_1c17200): glutathione ABC transport system substrate binding protein GsiB [K02035]
* CNE_1c17380: ABC transport system substrate binding protein [K02035]
* gsiB3 (CNE_1c25250): glutathione ABC transport system substrate binding protein GsiB [K02035]
* CNE_2c10900: ABC transport system permease protein PepT family [K02035]
* gsiB (CNE_BB1p01390): glutathione ABC transport system substrate binding protein GsiB [K02035]
* CNE_1c15100: ABC transport system permease protein PepT family [K02035]
* dppB1 (CNE_1c16110): dipeptide transport system permease protein DppB [K02033]
* CNE_1c15090: ABC transport system permease protein PepT family [K02033]
* dppB3 (CNE_1c32340): dipeptide transport system permease protein DppB [K02033]
* gsiC4 (CNE_1c29000): glutathione ABC transport system permease protein GsiC [K02033]
* gsiC1 (CNE_1c17230): glutathione ABC transport system permease protein GsiC [K02033]
* gsiC2 (CNE_1c17450): glutathione ABC transport system permease protein GsiC [K02033]
* CNE_2c10890: ABC transport system permease protein PepT family [K02033]
* dppB (CNE_BB1p01380): dipeptide transport system permease protein DppB [K02033]
* ddpC (CNE_1c16100): D,D-dipeptide transport system permease protein DdpC [K02034]
* CNE_1c15080: ABC transport system permease protein PepT family [K02034]
* dppC5 (CNE_1c32330): dipeptide transport system permease protein DppC [K02034]
* dppC4 (CNE_1c29010): dipeptide transport system permease protein DppC [K02034]
* dppC1 (CNE_1c17220): dipeptide transport system permease protein DppC [K02034]
* dppC2 (CNE_1c17440): dipeptide transport system permease protein DppC [K02034]
* CNE_2c10880: ABC transport system permease protein PepT family [K02034]
* appC (CNE_BB1p01370): oligopeptide transport system permease protein AppC [K02034]
* oppD1 (CNE_1c16090): oligopeptide transport ATP-binding protein OppD [K02031]
* CNE_2c10870: ABC transport system ATP-binding protein PepT family [K02031]
* CNE_1c15060: ABC transport system ATP-binding protein PepT family [K02031]
* dppD2 (CNE_1c29020): dipeptide transport system ATP-binding protein DppD [K02031]
* gsiA (CNE_BB1p01360): glutathione ABC transport system ATP-binding protein GsiA [K02031]
* gsiA1 (CNE_1c17210): glutathione ABC transport system ATP-binding protein GsiA [K02031]
* gsiA2 (CNE_1c17430): glutathione ABC transport system ATP-binding protein GsiA [K02031]
* oppD2 (CNE_1c32320): oligopeptide transport ATP-binding protein OppD [K02031]
* CNE_2c10860: ABC transport system ATP-binding protein PepT family [K02032]
* appF1 (CNE_1c16080): oligopeptide transport ATP-binding protein AppF [K02032]
* CNE_1c15070: ABC transport system ATP-binding protein PepT family [K02032]
* appF2 (CNE_1c32310): oligopeptide transport ATP-binding protein AppF [K02032]
* oxaA (CNE_1c36980): inner membrane protein OxaA [K03217]
* mprA (CNE_1c10710): peptidase S08A subfamily [K14645; EC 3.4.21.-]
* secE (CNE_1c34500): preprotein translocase subunit SecE [K03073]
* secG (CNE_1c09910): preprotein translocase subunit SecG [K03075]
* secY (CNE_1c34050): preprotein translocase subunit SecY [K03076]
* yajC (CNE_1c30710): protein translocase auxillary subunit [K03210]
* secA (CNE_1c32020): protein translocase subunit SecA [K03070; EC 7.4.2.8]
* ftsY (CNE_1c03800): cell division protein FtsY [K03110]
* secB (CNE_1c03510): protein-export protein SecB [K03071]
* ffh (CNE_1c31740): signal recognition particle GTPase Ffh [K03106; EC 3.6.5.4]
* plcN2 (CNE_2c10260): Non-hemolytic phospholipase C [K01114; EC 3.1.4.3]
* plcN1 (CNE_2c04740): Non-hemolytic phospholipase C [K01114; EC 3.1.4.3]
* plcN3 (CNE_2c11270): Non-hemolytic phospholipase C [K01114; EC 3.1.4.3]

Name of this pathway: Quorum sensing - Cupriavidus necator N-1
KEGG pathway cnc02024
Class: Cellular Processes > Cellular community - prokaryotes
